Phosphatidylethanolamine biosynthesis in Paenibacillus xylanilyticus

Class: Phospholipid metabolism. Proteins placed by automatic annotation (unreviewed entries).

Other members. Genes: psd (HP552_31430, A0A7Y6EZG3)
